Glycerol degradation via glycerol kinase pathway in Buceros rhinoceros silvestris

Class: Polyol metabolism. Proteins placed by automatic annotation (unreviewed entries).

Other members. Genes: N320_02020 (A0A091H4M7), N320_07964 (A0A091H997)
